Glycosaminoglycan biosynthesis - chondroitin sulfate / dermatan sulfate in Drosophila ananassae
Subsystem of Path2Models BMID000000140618, a genome-scale metabolic model of Drosophila ananassae. It holds 7 reactions and 7 genes.
The model assigns no subsystems; reactions are grouped by the KEGG pathway of their KEGG reaction, so a group may be only a fragment of its pathway. Arrows are two-way because the pipeline did not curate directions.

1. MNXR59973_i, EC 2.4.1.175
   UDP + MNXM9291 ⇌ UDP-N-acetyl-alpha-D-galactosamine + MNXM9256  (intracellular)
   Genes: Csgalnact or Chpf or Chsy

2. MNXR59972_i, EC 2.4.1.226
   UDP + MNXM9256 ⇌ UDP-alpha-D-glucuronate(3-) + MNXM9285  (intracellular)
   Genes: Chpf or Chsy

3. MNXR59970_i, EC 2.4.1.174
   UDP + MNXM9285 ⇌ UDP-N-acetyl-alpha-D-galactosamine + 3-beta-D-Glucuronosyl-3-beta-D-galactosyl-4-beta-D-galactosyl-O-beta-D-xylosylprotein  (intracellular)
   Genes: Csgalnact

4. UDPglucuronate:3-beta-D-galactosyl-4-beta-D-galactosyl-O-beta-D-xylosylprotein D-glucuronosyltransferase, EC 2.4.1.135
   UDP + 3-beta-D-Glucuronosyl-3-beta-D-galactosyl-4-beta-D-galactosyl-O-beta-D-xylosylprotein ⇌ 3-beta-D-Galactosyl-4-beta-D-galactosyl-O-beta-D-xylosylprotein + UDP-alpha-D-glucuronate(3-)  (intracellular)
   Genes: GlcAT-I

5. MNXR59969_i, EC 2.4.1.134
   UDP + 3-beta-D-Galactosyl-4-beta-D-galactosyl-O-beta-D-xylosylprotein ⇌ UDP-alpha-D-galactose + MNXM9277  (intracellular)
   Genes: beta3GalTII

6. MNXR59968_i, EC 2.4.1.133
   UDP + MNXM9277 ⇌ UDP-alpha-D-galactose + D-Xylosylprotein  (intracellular)
   Genes: beta4GalT7

7. MNXR59967_i, EC 2.4.2.26
   H(+) + UDP + D-Xylosylprotein ⇌ UDP-alpha-D-xylose + Protein serine  (intracellular)
   Genes: oxt